Organism: Pleomorphomonas diazotrophica. Proteins placed by automatic annotation (unreviewed entries).

Member: anhydro-N-acetylmuramic acid kinase (EC 2.7.1.170). Genes: anmK (CXZ10_03065, A0A2N3M2M6)
  1,6-anhydro-N-acetyl-beta-muramate + ATP + H2O = N-acetyl-D-muramate 6-phosphate + ADP + H(+) [RHEA:24952]

Pathway: peptidoglycan recycling (cell wall biogenesis) in Pleomorphomonas diazotrophica.
